Serotonin biosynthesis in Pardalotus punctatus

Class: Aromatic compound metabolism. Proteins placed by automatic annotation (unreviewed entries).

Sub-pathway: serotonin from L-tryptophan
Step 1 of 2: tryptophan 5-monooxygenase (EC 1.14.16.4). Genes: Tph1 (PARPUN_R04737, A0A7L3I1Z0), Tph2 (PARPUN_R11568, A0A7L3I5P2)
  (6R)-L-erythro-5,6,7,8-tetrahydrobiopterin + L-tryptophan + O2 = 5-hydroxy-L-tryptophan + (4aS,6R)-4a-hydroxy-L-erythro-5,6,7,8-tetrahydrobiopterin [RHEA:16709]
